Fatty Acid Degradation in Salinispora arenicola CNS 205
Subsystem of EMBL GEMs Salinispora arenicola CNS 205, a genome-scale metabolic model of Salinispora arenicola CNS 205. It holds 3 reactions and 9 genes.
The model file names no subsystems; reactions are grouped by the subsystem or pathway that their identifiers have in BiGG, VMH, KEGG or MetaCyc, so a group may be only a fragment of its pathway.

reaction | equation | compartment | EC | gene rule | PMID
Acyl-CoA dehydrogenase (butanoyl-CoA) | Crotonoyl-CoA + H+ + NADH => Butanoyl-CoA + NAD+ | cytosol | 1.3.99.2 | WP_012180283.1 or WP_012181104.1 or WP_012182536.1 or WP_012183173.1 or WP_012184672.1 | -
Acyl-CoA dehydrogenase (hexanoyl-CoA) | H+ + Trans-Hex-2-enoyl-CoA + NADH => Hexanoyl-CoA (n-C6:0CoA) + NAD+ | cytosol | 1.3.1.44 | WP_012181104.1 or WP_012182536.1 | -
Fatty acid  CoA ligase  tetradecanoate | ATP + CoA + Tetradecanoate (n-C14:0) => AMP + Diphosphate + Tetradecanoyl-CoA (n-C14:0CoA) | cytosol | - | WP_012182383.1 or WP_012182974.1 or WP_012182992.1 or WP_012183133.1 | -

Genes: WP_012180283.1, WP_012181104.1, WP_012182536.1, WP_012183173.1, WP_012184672.1, WP_012182383.1, WP_012182974.1, WP_012182992.1, WP_012183133.1